Phytohormone action > salicylic acid > perception and signal transduction > receptor protein (NPR1)
Aegilops tauschii, MapMan bin assignment (PLAZA 5.0)

Identifier: 11.8.2.2
Parent bin: Phytohormone action > salicylic acid > perception and signal transduction

Genes assigned to this bin (2):
- AET3Gv20232700
- AET3Gv20232400
